Organism: Gulosibacter macacae. Proteins placed by automatic annotation (unreviewed entries).

Member: UDP-glucose 4-epimerase (EC 5.1.3.2). Genes: galE (EG850_07015, A0A3P3VWD0)
  UDP-alpha-D-glucose = UDP-alpha-D-galactose [RHEA:22168]

Pathway: galactose metabolism (carbohydrate metabolism) in Gulosibacter macacae.
